A KEGG organism pathway
Organism: Bordetella petrii (Prokaryotes > Bacteria > Betaproteobacteria > Bordetella)
Projected from a reference pathway through KEGG orthologs, so not all of it need apply to this organism.

## Reaction sequence 1
(1) Acetyl-[acyl-carrier protein] + Malonyl-[acyl-carrier protein] => Acetoacetyl-[acp]. Acetyl-[acyl-carrier protein] + Malonyl-[acyl-carrier protein] <=> Acetoacetyl-[acp] + CO2 + Acyl-carrier protein (R04355, EC 2.3.1.179, 2.3.1.41). Catalysed by 3-oxoacyl-[acyl-carrier-protein] synthase I: Bpet4436; 3-oxoacyl-[acyl-carrier-protein] synthase II: fabF (Bpet1757), Bpet4127, Bpet4439.
(2) Acetoacetyl-[acp] <=> (3R)-3-Hydroxybutanoyl-[acyl-carrier protein]. (3R)-3-Hydroxybutanoyl-[acyl-carrier protein] + NADP+ <=> Acetoacetyl-[acp] + NADPH + H+ (R04533, EC 1.1.1.100). Catalysed by 3-oxoacyl-[acyl-carrier protein] reductase: Bpet0738, fabG (Bpet1755), Bpet1965, Bpet3161, Bpet3662, Bpet3787, Bpet4167, Bpet4438, Bpet4526.
(3) (3R)-3-Hydroxybutanoyl-[acyl-carrier protein] <=> But-2-enoyl-[acyl-carrier protein]. (3R)-3-Hydroxybutanoyl-[acyl-carrier protein] <=> But-2-enoyl-[acyl-carrier protein] + H2O (R04428, EC 4.2.1.59). Catalysed by 3-hydroxyacyl-[acyl-carrier-protein] dehydratase: fabZ (Bpet2524).
(4) But-2-enoyl-[acyl-carrier protein] <=> Butyryl-[acp]. Butyryl-[acp] + NAD+ <=> But-2-enoyl-[acyl-carrier protein] + NADH + H+ (R04429, EC 1.3.1.9). Catalysed by enoyl-[acyl-carrier protein] reductase I: fabI (Bpet0628); enoyl-[acyl-carrier protein] reductase II: fabK (Bpet3429). Alternatively: Butyryl-[acp] + NADP+ <=> But-2-enoyl-[acyl-carrier protein] + NADPH + H+ (R04430, EC 1.3.1.10). Catalysed by enoyl-[acyl-carrier protein] reductase I: fabI.
(5) Butyryl-[acp] + Malonyl-[acyl-carrier protein] => 3-Oxohexanoyl-[acp]. Butyryl-[acp] + Malonyl-[acyl-carrier protein] <=> 3-Oxohexanoyl-[acp] + CO2 + Acyl-carrier protein (R04952, EC 2.3.1.179, 2.3.1.41). Catalysed by 3-oxoacyl-[acyl-carrier-protein] synthase I: Bpet4436; 3-oxoacyl-[acyl-carrier-protein] synthase II: fabF, Bpet4127, Bpet4439.
(6) 3-Oxohexanoyl-[acp] <=> (3R)-3-Hydroxyhexanoyl-[acyl-carrier protein]. (3R)-3-Hydroxyhexanoyl-[acyl-carrier protein] + NADP+ <=> 3-Oxohexanoyl-[acp] + NADPH + H+ (R04953, EC 1.1.1.100). Catalysed by 3-oxoacyl-[acyl-carrier protein] reductase: Bpet0738, fabG, Bpet1965, Bpet3161, Bpet3662, Bpet3787, Bpet4167, Bpet4438, Bpet4526.
(7) (3R)-3-Hydroxyhexanoyl-[acyl-carrier protein] <=> trans-Hex-2-enoyl-[acp]. (3R)-3-Hydroxyhexanoyl-[acyl-carrier protein] <=> trans-Hex-2-enoyl-[acp] + H2O (R04954, EC 4.2.1.59). Catalysed by 3-hydroxyacyl-[acyl-carrier-protein] dehydratase: fabZ.
(8) trans-Hex-2-enoyl-[acp] <=> Hexanoyl-[acp]. Hexanoyl-[acp] + NAD+ <=> trans-Hex-2-enoyl-[acp] + NADH + H+ (R04955, EC 1.3.1.9). Catalysed by enoyl-[acyl-carrier protein] reductase I: fabI; enoyl-[acyl-carrier protein] reductase II: fabK. Alternatively: Hexanoyl-[acp] + NADP+ <=> trans-Hex-2-enoyl-[acp] + NADPH + H+ (R04956, EC 1.3.1.10). Catalysed by enoyl-[acyl-carrier protein] reductase I: fabI.
(9) Hexanoyl-[acp] + Malonyl-[acyl-carrier protein] => 3-Oxooctanoyl-[acp]. Hexanoyl-[acp] + Malonyl-[acyl-carrier protein] <=> 3-Oxooctanoyl-[acp] + CO2 + Acyl-carrier protein (R04957, EC 2.3.1.179, 2.3.1.41). Catalysed by 3-oxoacyl-[acyl-carrier-protein] synthase I: Bpet4436; 3-oxoacyl-[acyl-carrier-protein] synthase II: fabF, Bpet4127, Bpet4439.
(10) 3-Oxooctanoyl-[acp] <=> (3R)-3-Hydroxyoctanoyl-[acyl-carrier protein]. (3R)-3-Hydroxyoctanoyl-[acyl-carrier protein] + NADP+ <=> 3-Oxooctanoyl-[acp] + NADPH + H+ (R04536, EC 1.1.1.100). Catalysed by 3-oxoacyl-[acyl-carrier protein] reductase: Bpet0738, fabG, Bpet1965, Bpet3161, Bpet3662, Bpet3787, Bpet4167, Bpet4438, Bpet4526.
(11) (3R)-3-Hydroxyoctanoyl-[acyl-carrier protein] <=> trans-Oct-2-enoyl-[acp]. (3R)-3-Hydroxyoctanoyl-[acyl-carrier protein] <=> trans-Oct-2-enoyl-[acp] + H2O (R04537, EC 4.2.1.59). Catalysed by 3-hydroxyacyl-[acyl-carrier-protein] dehydratase: fabZ.
(12) trans-Oct-2-enoyl-[acp] <=> Octanoyl-[acp]. Octanoyl-[acp] + NAD+ <=> trans-Oct-2-enoyl-[acp] + NADH + H+ (R04958, EC 1.3.1.9). Catalysed by enoyl-[acyl-carrier protein] reductase I: fabI; enoyl-[acyl-carrier protein] reductase II: fabK. Alternatively: Octanoyl-[acp] + NADP+ <=> trans-Oct-2-enoyl-[acp] + NADPH + H+ (R04959, EC 1.3.1.10). Catalysed by enoyl-[acyl-carrier protein] reductase I: fabI.
(13) Octanoyl-[acp] + Malonyl-[acyl-carrier protein] => 3-Oxodecanoyl-[acp]. Octanoyl-[acp] + Malonyl-[acyl-carrier protein] <=> 3-Oxodecanoyl-[acp] + CO2 + Acyl-carrier protein (R04960, EC 2.3.1.179, 2.3.1.41). Catalysed by 3-oxoacyl-[acyl-carrier-protein] synthase I: Bpet4436; 3-oxoacyl-[acyl-carrier-protein] synthase II: fabF, Bpet4127, Bpet4439.
(14) 3-Oxodecanoyl-[acp] <=> (3R)-3-Hydroxydecanoyl-[acyl-carrier protein]. (3R)-3-Hydroxydecanoyl-[acyl-carrier protein] + NADP+ <=> 3-Oxodecanoyl-[acp] + NADPH (R04534, EC 1.1.1.100). Catalysed by 3-oxoacyl-[acyl-carrier protein] reductase: Bpet0738, fabG, Bpet1965, Bpet3161, Bpet3662, Bpet3787, Bpet4167, Bpet4438, Bpet4526.
(15) (3R)-3-Hydroxydecanoyl-[acyl-carrier protein] <=> trans-Dec-2-enoyl-[acp]. (3R)-3-Hydroxydecanoyl-[acyl-carrier protein] <=> trans-Dec-2-enoyl-[acp] + H2O (R04535, EC 4.2.1.59). Catalysed by 3-hydroxyacyl-[acyl-carrier-protein] dehydratase: fabZ.
(16) trans-Dec-2-enoyl-[acp] <=> Decanoyl-[acp]. Decanoyl-[acp] + NAD+ <=> trans-Dec-2-enoyl-[acp] + NADH + H+ (R04961, EC 1.3.1.9). Catalysed by enoyl-[acyl-carrier protein] reductase I: fabI; enoyl-[acyl-carrier protein] reductase II: fabK. Alternatively: Decanoyl-[acp] + NADP+ <=> trans-Dec-2-enoyl-[acp] + NADPH + H+ (R04962, EC 1.3.1.10). Catalysed by enoyl-[acyl-carrier protein] reductase I: fabI.
(17) Decanoyl-[acp] + Malonyl-[acyl-carrier protein] => 3-Oxododecanoyl-[acp]. Decanoyl-[acp] + Malonyl-[acyl-carrier protein] <=> 3-Oxododecanoyl-[acp] + CO2 + Acyl-carrier protein (R04963, EC 2.3.1.179, 2.3.1.41). Catalysed by 3-oxoacyl-[acyl-carrier-protein] synthase I: Bpet4436; 3-oxoacyl-[acyl-carrier-protein] synthase II: fabF, Bpet4127, Bpet4439.
(18) 3-Oxododecanoyl-[acp] <=> (3R)-3-Hydroxydodecanoyl-[acyl-carrier protein]. (3R)-3-Hydroxydodecanoyl-[acyl-carrier protein] + NADP+ <=> 3-Oxododecanoyl-[acp] + NADPH + H+ (R04964, EC 1.1.1.100). Catalysed by 3-oxoacyl-[acyl-carrier protein] reductase: Bpet0738, fabG, Bpet1965, Bpet3161, Bpet3662, Bpet3787, Bpet4167, Bpet4438, Bpet4526.
(19) (3R)-3-Hydroxydodecanoyl-[acyl-carrier protein] <=> trans-Dodec-2-enoyl-[acp]. (3R)-3-Hydroxydodecanoyl-[acyl-carrier protein] <=> trans-Dodec-2-enoyl-[acp] + H2O (R04965, EC 4.2.1.59). Catalysed by 3-hydroxyacyl-[acyl-carrier-protein] dehydratase: fabZ.
(20) trans-Dodec-2-enoyl-[acp] <=> Dodecanoyl-[acyl-carrier protein]. Dodecanoyl-[acyl-carrier protein] + NAD+ <=> trans-Dodec-2-enoyl-[acp] + NADH + H+ (R04724, EC 1.3.1.9). Catalysed by enoyl-[acyl-carrier protein] reductase I: fabI; enoyl-[acyl-carrier protein] reductase II: fabK. Alternatively: Dodecanoyl-[acyl-carrier protein] + NADP+ <=> trans-Dodec-2-enoyl-[acp] + NADPH + H+ (R04725, EC 1.3.1.10). Catalysed by enoyl-[acyl-carrier protein] reductase I: fabI.
(21) Dodecanoyl-[acyl-carrier protein] + Malonyl-[acyl-carrier protein] => 3-Oxotetradecanoyl-[acp]. Dodecanoyl-[acyl-carrier protein] + Malonyl-[acyl-carrier protein] <=> 3-Oxotetradecanoyl-[acp] + CO2 + Acyl-carrier protein (R04726, EC 2.3.1.179, 2.3.1.41). Catalysed by 3-oxoacyl-[acyl-carrier-protein] synthase I: Bpet4436; 3-oxoacyl-[acyl-carrier-protein] synthase II: fabF, Bpet4127, Bpet4439.
(22) 3-Oxotetradecanoyl-[acp] <=> (3R)-3-Hydroxytetradecanoyl-[acyl-carrier protein]. (3R)-3-Hydroxytetradecanoyl-[acyl-carrier protein] + NADP+ <=> 3-Oxotetradecanoyl-[acp] + NADPH + H+ (R04566, EC 1.1.1.100). Catalysed by 3-oxoacyl-[acyl-carrier protein] reductase: Bpet0738, fabG, Bpet1965, Bpet3161, Bpet3662, Bpet3787, Bpet4167, Bpet4438, Bpet4526.
(23) (3R)-3-Hydroxytetradecanoyl-[acyl-carrier protein] <=> trans-Tetradec-2-enoyl-[acp]. (3R)-3-Hydroxytetradecanoyl-[acyl-carrier protein] <=> trans-Tetradec-2-enoyl-[acp] + H2O (R04568, EC 4.2.1.59). Catalysed by 3-hydroxyacyl-[acyl-carrier-protein] dehydratase: fabZ.
(24) trans-Tetradec-2-enoyl-[acp] <=> Tetradecanoyl-[acp]. Tetradecanoyl-[acp] + NAD+ <=> trans-Tetradec-2-enoyl-[acp] + NADH + H+ (R04966, EC 1.3.1.9). Catalysed by enoyl-[acyl-carrier protein] reductase I: fabI; enoyl-[acyl-carrier protein] reductase II: fabK. Alternatively: Tetradecanoyl-[acp] + NADP+ <=> trans-Tetradec-2-enoyl-[acp] + NADPH + H+ (R04967, EC 1.3.1.10). Catalysed by enoyl-[acyl-carrier protein] reductase I: fabI.
(25) Tetradecanoyl-[acp] + Malonyl-[acyl-carrier protein] => 3-Oxohexadecanoyl-[acp]. Tetradecanoyl-[acp] + Malonyl-[acyl-carrier protein] <=> 3-Oxohexadecanoyl-[acp] + CO2 + Acyl-carrier protein (R04968, EC 2.3.1.179, 2.3.1.41). Catalysed by 3-oxoacyl-[acyl-carrier-protein] synthase I: Bpet4436; 3-oxoacyl-[acyl-carrier-protein] synthase II: fabF, Bpet4127, Bpet4439.
(26) 3-Oxohexadecanoyl-[acp] <=> (3R)-3-Hydroxypalmitoyl-[acyl-carrier protein]. (3R)-3-Hydroxypalmitoyl-[acyl-carrier protein] + NADP+ <=> 3-Oxohexadecanoyl-[acp] + NADPH + H+ (R04543, EC 1.1.1.100). Catalysed by 3-oxoacyl-[acyl-carrier protein] reductase: Bpet0738, fabG, Bpet1965, Bpet3161, Bpet3662, Bpet3787, Bpet4167, Bpet4438, Bpet4526.
(27) (3R)-3-Hydroxypalmitoyl-[acyl-carrier protein] <=> trans-Hexadec-2-enoyl-[acp]. (3R)-3-Hydroxypalmitoyl-[acyl-carrier protein] <=> trans-Hexadec-2-enoyl-[acp] + H2O (R04544, EC 4.2.1.59). Catalysed by 3-hydroxyacyl-[acyl-carrier-protein] dehydratase: fabZ.
(28) trans-Hexadec-2-enoyl-[acp] <=> Hexadecanoyl-[acp]. Hexadecanoyl-[acp] + NAD+ <=> trans-Hexadec-2-enoyl-[acp] + NADH + H+ (R04969, EC 1.3.1.9). Catalysed by enoyl-[acyl-carrier protein] reductase I: fabI; enoyl-[acyl-carrier protein] reductase II: fabK. Alternatively: Hexadecanoyl-[acp] + NADP+ <=> trans-Hexadec-2-enoyl-[acp] + NADPH + H+ (R04970, EC 1.3.1.10). Catalysed by enoyl-[acyl-carrier protein] reductase I: fabI.

## Reaction sequence 2 (genes listed for only part of it)
(1) Acetyl-CoA <=> Malonyl-CoA. ATP + Acetyl-CoA + HCO3- <=> ADP + Orthophosphate + Malonyl-CoA (R00742, EC 6.4.1.2). Catalysed by acetyl-CoA carboxylase, biotin carboxylase subunit: Bpet0575; acetyl-CoA carboxylase carboxyl transferase subunit alpha: accA2 (Bpet3449); acetyl-CoA carboxylase carboxyl transferase subunit beta: accD (Bpet1739); acetyl-CoA carboxylase biotin carboxyl carrier protein: accB2 (Bpet0574).
(2) Malonyl-CoA => Malonyl-[acyl-carrier protein]. Malonyl-CoA + Acyl-carrier protein <=> CoA + Malonyl-[acyl-carrier protein] (R01626, EC 2.3.1.39). Catalysed by [acyl-carrier-protein] S-malonyltransferase: fabD (Bpet1754).
(3) From the substrate of step 1: Acetyl-CoA => Acetyl-[acyl-carrier protein]. Reaction R01624. No gene is listed for this step.
(4) Acetyl-[acyl-carrier protein] + Malonyl-[acyl-carrier protein] => Acetoacetyl-[acp]. Reaction R04355 (Bpet4436, fabF, Bpet4127, Bpet4439), as in step 1 of reaction sequence 1.
Alternative to steps 3-4: Acetyl-CoA + Malonyl-[acyl-carrier protein] => Acetoacetyl-[acp]. Acetyl-CoA + Malonyl-[acyl-carrier protein] <=> Acetoacetyl-[acp] + CoA + CO2 (R10707, EC 2.3.1.180). Catalysed by 3-oxoacyl-[acyl-carrier-protein] synthase III: fabH (Bpet1753), Bpet4855.

## Further reactions
Hexadecanoic acid => Palmitoyl-CoA. ATP + Hexadecanoic acid + CoA <=> AMP + Palmitoyl-CoA + Diphosphate (R01280, EC 6.2.1.3). Catalysed by long-chain-fatty-acid---CoA ligase: fadD1 (Bpet0716), fadD2 (Bpet3416), Bpet4743, lcf' (Bpetpseudo_02).
Acyl-[acyl-carrier protein] + Malonyl-[acyl-carrier protein] => 3-Oxoacyl-[acyl-carrier protein]. Acyl-[acyl-carrier protein] + Malonyl-[acyl-carrier protein] <=> 3-Oxoacyl-[acyl-carrier protein] + CO2 + Acyl-carrier protein (R02768, EC 2.3.1.179, 2.3.1.41). Catalysed by 3-oxoacyl-[acyl-carrier-protein] synthase I: Bpet4436; 3-oxoacyl-[acyl-carrier-protein] synthase II: fabF, Bpet4127, Bpet4439.
3-Oxoacyl-[acyl-carrier protein] <=> (3R)-3-Hydroxyacyl-[acyl-carrier protein]. (3R)-3-Hydroxyacyl-[acyl-carrier protein] + NADP+ <=> 3-Oxoacyl-[acyl-carrier protein] + NADPH + H+ (R02767, EC 1.1.1.100). Catalysed by 3-oxoacyl-[acyl-carrier protein] reductase: Bpet0738, fabG, Bpet1965, Bpet3161, Bpet3662, Bpet3787, Bpet4167, Bpet4438, Bpet4526.
(3R)-3-Hydroxyacyl-[acyl-carrier protein] <=> trans-2,3-Dehydroacyl-[acyl-carrier protein]. (3R)-3-Hydroxyacyl-[acyl-carrier protein] <=> trans-2,3-Dehydroacyl-[acyl-carrier protein] + H2O (R10208, EC 4.2.1.59). Catalysed by 3-hydroxyacyl-[acyl-carrier-protein] dehydratase: fabZ.
trans-2,3-Dehydroacyl-[acyl-carrier protein] <=> Acyl-[acyl-carrier protein]. Acyl-[acyl-carrier protein] + NAD+ <=> trans-2,3-Dehydroacyl-[acyl-carrier protein] + NADH + H+ (R01403, EC 1.3.1.9). Catalysed by enoyl-[acyl-carrier protein] reductase I: fabI; enoyl-[acyl-carrier protein] reductase II: fabK.
trans-2,3-Dehydroacyl-[acyl-carrier protein] <=> Acyl-[acyl-carrier protein]. Acyl-[acyl-carrier protein] + NADP+ <=> trans-2,3-Dehydroacyl-[acyl-carrier protein] + NADPH + H+ (R01404, EC 1.3.1.10). Catalysed by enoyl-[acyl-carrier protein] reductase I: fabI.
Hexadecanoyl-[acp] + Malonyl-[acyl-carrier protein] => 3-Oxostearoyl-[acp]. Hexadecanoyl-[acp] + Malonyl-[acyl-carrier protein] <=> 3-Oxostearoyl-[acp] + Acyl-carrier protein + CO2 (R07762, EC 2.3.1.179, 2.3.1.41). Catalysed by 3-oxoacyl-[acyl-carrier-protein] synthase I: Bpet4436; 3-oxoacyl-[acyl-carrier-protein] synthase II: fabF, Bpet4127, Bpet4439.
3-Oxostearoyl-[acp] <=> (3R)-3-Hydroxyoctadecanoyl-[acyl-carrier protein]. 3-Oxostearoyl-[acp] + NADPH + H+ <=> (3R)-3-Hydroxyoctadecanoyl-[acyl-carrier protein] + NADP+ (R07763, EC 1.1.1.100). Catalysed by 3-oxoacyl-[acyl-carrier protein] reductase: Bpet0738, fabG, Bpet1965, Bpet3161, Bpet3662, Bpet3787, Bpet4167, Bpet4438, Bpet4526.
(3R)-3-Hydroxyoctadecanoyl-[acyl-carrier protein] <=> (2E)-Octadecenoyl-[acp]. (3R)-3-Hydroxyoctadecanoyl-[acyl-carrier protein] <=> (2E)-Octadecenoyl-[acp] + H2O (R07764, EC 2.3.1.-, 4.2.1.-). Catalysed by 3-hydroxyacyl-[acyl-carrier-protein] dehydratase: fabZ.
(2E)-Octadecenoyl-[acp] <=> Octadecanoyl-[acyl-carrier protein]. (2E)-Octadecenoyl-[acp] + NADH + H+ <=> Octadecanoyl-[acyl-carrier protein] + NAD+ (R07765, EC 1.3.1.9). Catalysed by enoyl-[acyl-carrier protein] reductase I: fabI; enoyl-[acyl-carrier protein] reductase II: fabK.
Long-chain fatty acid => Long-chain acyl-CoA. ATP + Long-chain fatty acid + CoA <=> AMP + Diphosphate + Long-chain acyl-CoA (R00390, EC 6.2.1.3). Catalysed by long-chain-fatty-acid---CoA ligase: fadD1, fadD2, Bpet4743, lcf'.

## Other genes on the map
acpP (Bpet1756): acpP [K02078]
Bpet4375: putative acyl carrier protein [K02078]
Bpet4376: putative acyl carrier protein [K02078]

This pathway is Fatty acid biosynthesis - Bordetella petrii.
KEGG pathway bpt00061
Class: Metabolism > Lipid metabolism

## Modules complete in this genome
beta-Oxidation, acyl-CoA synthesis (M00086)
Fatty acid biosynthesis, initiation (M00082)
Fatty acid biosynthesis, elongation (M00083)
